A KEGG organism pathway
Organism: Mesomycoplasma ovipneumoniae (Prokaryotes > Bacteria > Mycoplasmatota > Mesomycoplasma)
Genes are placed on KEGG's reference pathway by orthology. The organism may not use every step.

[Reactions]
* 3-Dehydro-L-gulonate 6-phosphate => L-Xylulose 5-phosphate. 3-Dehydro-L-gulonate 6-phosphate + H+ <=> L-Xylulose 5-phosphate + CO2 (R07125, EC 4.1.1.85). Catalysed by 3-dehydro-L-gulonate-6-phosphate decarboxylase: ulaD (NCTC10151_00357).
* D-Ribulose 5-phosphate <=> D-Xylulose 5-phosphate (R01529, EC 5.1.3.1). Catalysed by ribulose-phosphate 3-epimerase: alsE (NCTC10151_00317), rpe (NCTC10151_00651).
* L-Ribulose 5-phosphate <=> L-Xylulose 5-phosphate (R03244, EC 5.1.3.22). Catalysed by L-ribulose-5-phosphate 3-epimerase: ulaE (NCTC10151_00356).
* L-Ribulose 5-phosphate <=> D-Xylulose 5-phosphate (R05850, EC 5.1.3.4). Catalysed by L-ribulose-5-phosphate 4-epimerase: araD (NCTC10151_00355).

[Compounds on the reference map, across all species]
Pyruvate; 2-Oxoglutarate; UDP-glucose; D-Glucose 1-phosphate; Glycerone phosphate; Glycerol; UDP-glucuronate; D-Xylose; D-Glucuronate; D-Ribulose 5-phosphate; 2-Dehydro-3-deoxy-D-gluconate; D-Arabinose; D-Xylulose 5-phosphate; L-Arabinose; Glycolaldehyde; D-Ribulose; D-Xylulose; L-Xylulose; D-Galacturonate; Xylitol; 2,5-Dioxopentanoate; Pectate; Ribitol; D-Lyxose; D-Xylonate; L-Ribulose; D-Mannonate; L-Arabitol; D-Tagaturonate; 3-Dehydro-L-gulonate; Pectin; CDP-ribitol; L-Gulonate; D-Altronate; D-Fructuronate; D-Ribitol 5-phosphate; L-Ribulose 5-phosphate; L-Lyxose; D-Arabitol; D-Xylonolactone; Digalacturonate; L-Glyceraldehyde; D-Xylono-1,4-lactone; beta-D-Glucuronoside; L-Xylulose 5-phosphate; 2-Dehydro-3-deoxy-D-xylonate; 5-Dehydro-4-deoxy-D-glucuronate; (4S)-4,6-Dihydroxy-2,5-dioxohexanoate; (4R,5S)-4,5,6-Trihydroxy-2,3-dioxohexanoate; D-Glucuronate 1-phosphate; L-Xylonate; L-Lyxonate; 4-(4-Deoxy-alpha-D-gluc-4-enuronosyl)-D-galacturonate; L-Xylulose 1-phosphate; 3-Dehydro-L-gulonate 6-phosphate; L-Galactonate; 2-Dehydro-3-deoxy-L-galactonate; 3,6-Anhydro-alpha-L-galactopyranose; 3,6-Anhydro-L-galactonate; D-Ribulose 1-phosphate; 4-Deoxy-L-threo-hex-4-enopyranuronate

Name of this pathway: Pentose and glucuronate interconversions - Mesomycoplasma ovipneumoniae
KEGG pathway moe00040
Class: Metabolism > Carbohydrate metabolism

[Related pathways]
* Glycolysis / Gluconeogenesis; Citrate cycle (TCA cycle); Pentose phosphate pathway; Galactose metabolism; Ascorbate and aldarate metabolism; Amino sugar and nucleotide sugar metabolism; Glycerolipid metabolism; Riboflavin metabolism
